Pathway: Monobactam biosynthesis - Dissulfurimicrobium hydrothermale
KEGG pathway dhr00261
Organism: Dissulfurimicrobium hydrothermale (Prokaryotes > Bacteria > Deltaproteobacteria > Dissulfurimicrobium)
Genes are placed on KEGG's reference pathway by orthology. The organism may not use every step.
Class: Metabolism > Biosynthesis of other secondary metabolites

Reactions
L-Aspartate => 4-Phospho-L-aspartate. ATP + L-Aspartate <=> ADP + 4-Phospho-L-aspartate (R00480, EC 2.7.2.4). Catalysed by aspartate kinase: LGS26_08790.
Sulfate => Adenylyl sulfate. ATP + Sulfate <=> Diphosphate + Adenylyl sulfate (R00529, EC 2.7.7.4). Catalysed by sulfate adenylyltransferase: sat (LGS26_04225).
Pyruvate + L-Aspartate 4-semialdehyde => (2S,4S)-4-Hydroxy-2,3,4,5-tetrahydrodipicolinate. L-Aspartate 4-semialdehyde + Pyruvate <=> (2S,4S)-4-Hydroxy-2,3,4,5-tetrahydrodipicolinate + H2O (R10147, EC 4.3.3.7). Catalysed by 4-hydroxy-tetrahydrodipicolinate synthase: dapA (LGS26_04615).
(2S,4S)-4-Hydroxy-2,3,4,5-tetrahydrodipicolinate => 2,3,4,5-Tetrahydrodipicolinate. 2,3,4,5-Tetrahydrodipicolinate + NAD+ + H2O <=> (2S,4S)-4-Hydroxy-2,3,4,5-tetrahydrodipicolinate + NADH + H+ (R04198, EC 1.17.1.8). Catalysed by 4-hydroxy-tetrahydrodipicolinate reductase: dapB (LGS26_04620).
(2S,4S)-4-Hydroxy-2,3,4,5-tetrahydrodipicolinate => 2,3,4,5-Tetrahydrodipicolinate. 2,3,4,5-Tetrahydrodipicolinate + NADP+ + H2O <=> (2S,4S)-4-Hydroxy-2,3,4,5-tetrahydrodipicolinate + NADPH + H+ (R04199, EC 1.17.1.8). Catalysed by 4-hydroxy-tetrahydrodipicolinate reductase: dapB.

Other genes on the map
LGS26_03830: aspartate-semialdehyde dehydrogenase [K00133; EC 1.2.1.11]
